A KEGG organism pathway
Organism: Tenacibaculum mesophilum (Prokaryotes > Bacteria > Bacteroidota > Tenacibaculum)
The steps and any description are KEGG's general ones. This genome's genes are matched to them by orthology.
Only part of this genome's gene assignments is listed here.

Genes
* xth (F9Y86_07220): exodeoxyribonuclease III [K01142; EC 3.1.11.2]
* tag (F9Y86_10570): DNA-3-methyladenine glycosylase I [K01246; EC 3.2.2.20]
* ligA (F9Y86_13390): NAD-dependent DNA ligase LigA [K01972; EC 6.5.1.2]
* polA (F9Y86_07000): DNA polymerase I [K02335; EC 2.7.7.7]
* mutY (F9Y86_08070): A/G-specific adenine glycosylase [K03575; EC 3.2.2.31]
* F9Y86_13300: uracil-DNA glycosylase [K03648; EC 3.2.2.27]
* recJ (F9Y86_08795): single-stranded-DNA-specific exonuclease [K07462; EC 3.1.-.-]
* F9Y86_13230: endonuclease III [K10773; EC 3.2.2.-, 4.2.99.18]

This pathway is Base excision repair - Tenacibaculum mesophilum.
KEGG pathway tmp03410
Class: Genetic Information Processing > Replication and repair
